Hydrogen sulfide biosynthesis in Candidatus Nitrosopumilus koreensis AR1

Class: Sulfur metabolism. Proteins placed by automatic annotation (unreviewed entries).

Sub-pathway: sulfite from sulfate
Step 1 of 3: sulfate adenylyltransferase (EC 2.7.7.4). Genes: sat (NKOR_09835, K0B9Q9)
  sulfate + ATP + H(+) = adenosine 5'-phosphosulfate + diphosphate [RHEA:18133]
Step 2 of 3: adenylyl-sulfate kinase (EC 2.7.1.25). Genes: NKOR_09705 (K0BBM0)
  adenosine 5'-phosphosulfate + ATP = 3'-phosphoadenylyl sulfate + ADP + H(+) [RHEA:24152]
